Organism: Neobacillus mesonae. Proteins placed by automatic annotation (unreviewed entries).

Sub-pathway: N(2)-acetyl-L-ornithine from L-glutamate
Step 1 of 4: amino-acid N-acetyltransferase (EC 2.3.1.1); glutamate N-acetyltransferase (EC 2.3.1.35). Genes: argJ (CHR53_06555, A0A3T0HV62)
  L-glutamate + acetyl-CoA = N-acetyl-L-glutamate + CoA + H(+) [RHEA:24292]
  N(2)-acetyl-L-ornithine + L-glutamate = N-acetyl-L-glutamate + L-ornithine [RHEA:15349]
Step 2 of 4: acetylglutamate kinase (EC 2.7.2.8). Genes: argB (CHR53_06560, A0A3Q9QT34)
  N-acetyl-L-glutamate + ATP = N-acetyl-L-glutamyl 5-phosphate + ADP [RHEA:14629]
Step 3 of 4: N-acetyl-gamma-glutamyl-phosphate reductase (EC 1.2.1.38). Genes: argC (CHR53_06550, A0A3Q9QT01)
  N-acetyl-L-glutamate 5-semialdehyde + phosphate + NADP(+) = N-acetyl-L-glutamyl 5-phosphate + NADPH + H(+) [RHEA:21588]
Step 4 of 4: acetylornithine transaminase (EC 2.6.1.11). Genes: argD (CHR53_06565, A0A3Q9QXD3)
  N(2)-acetyl-L-ornithine + 2-oxoglutarate = N-acetyl-L-glutamate 5-semialdehyde + L-glutamate [RHEA:18049]

Sub-pathway: carbamoyl phosphate from bicarbonate
Step 1 of 1: carbamoyl-phosphate synthase (glutamine-hydrolyzing) (EC 6.3.5.5). Genes: carA (CHR53_06570, A0A3Q9QS49), carA (CHR53_09370, A0A3Q9QY62)
  hydrogencarbonate + L-glutamine + 2 ATP + H2O = carbamoyl phosphate + L-glutamate + 2 ADP + phosphate + 2 H(+) [RHEA:18633]
  L-glutamine + H2O = L-glutamate + NH4(+) [RHEA:15889]
Step 1 of 1: carbamoyl-phosphate synthase (glutamine-hydrolyzing) (EC 6.3.5.5); carbamoyl-phosphate synthase (ammonia) (EC 6.3.4.16). Genes: carB (CHR53_09375, A0A3Q9QVJ4), carB (CHR53_06575, A0A3T0HVE6)
  hydrogencarbonate + L-glutamine + 2 ATP + H2O = carbamoyl phosphate + L-glutamate + 2 ADP + phosphate + 2 H(+) [RHEA:18633]
  hydrogencarbonate + NH4(+) + 2 ATP = carbamoyl phosphate + 2 ADP + phosphate + 2 H(+) [RHEA:18029]

Sub-pathway: L-arginine from L-ornithine and carbamoyl phosphate
Step 2 of 3: argininosuccinate synthase (EC 6.3.4.5). Genes: argG (CHR53_06585, A0A3Q9QTE2)
  L-citrulline + L-aspartate + ATP = 2-(N(omega)-L-arginino)succinate + AMP + diphosphate + H(+) [RHEA:10932]
Step 3 of 3: argininosuccinate lyase (EC 4.3.2.1). Genes: argH (CHR53_06590, A0A3T0HUZ3)
  2-(N(omega)-L-arginino)succinate = fumarate + L-arginine [RHEA:24020]

Not placed at a step:
Other members. Genes: argR (CHR53_19470, A0A3Q9R0N3), argH (CHR53_03990, A0A3T0HTM4)

Pathway: L-arginine biosynthesis (amino-acid biosynthesis) in Neobacillus mesonae.
